RNA biosynthesis > RNA polymerase II-dependent transcription > transcription co-activation > MEDIATOR complex > tail module > component MED15
Arabidopsis thaliana, MapMan bin assignment (PLAZA 5.0)

Identifier: 15.3.4.4.3.5
Parent bin: RNA biosynthesis > RNA polymerase II-dependent transcription > transcription co-activation > MEDIATOR complex > tail module

Genes assigned to this bin (3):
- AT1G15770 (mediator of RNA polymerase II transcription subunit)
- AT2G10440 (mediator of RNA polymerase II transcription subunit)
- NRB4 (mediator of RNA polymerase II transcription subunit 15a-like protein)
